Entner-Doudoroff pathway in Nocardiopsis composta

Class: Carbohydrate metabolism. Proteins placed by automatic annotation (unreviewed entries).

Member: phosphogluconate dehydratase (EC 4.2.1.12). Genes: edd (HDA36_000719, A0A7W8QJ23)
  6-phospho-D-gluconate = 2-dehydro-3-deoxy-6-phospho-D-gluconate + H2O [RHEA:17277]
